# Actinomadura madurae MRC008

Carbohydrate-active enzymes of this genome, by CAZy family (locus or protein name [GenBank protein]).
Taxonomy ID: 1993
Lineage: cellular organisms; Bacteria; Bacillati; Actinomycetota; Actinomycetes; Streptosporangiales; Thermomonosporaceae; Actinomadura
Glycoside Hydrolases (GH) in 109 proteins; GlycosylTransferases (GT) in 83 proteins; Polysaccharide Lyases (PL) in 3 proteins; Carbohydrate Esterases (CE) in 12 proteins; Auxiliary Activitys (AA) in 4 proteins; Carbohydrate-Binding Modules (CBM) in 32 proteins

GH1 (5): LUW76_10640 [URM94741.1]; LUW76_28350 [URM97959.1]; LUW76_01305 [URN01487.1]; LUW76_10700 [URM94753.1]; LUW76_19810 (fragment) [URM96392.1]
GH2 (2): LUW76_10820 [URN01562.1]; LUW76_09995 [URM94626.1]
GH3 (10): LUW76_41920 [URN00348.1]; LUW76_00250 [URM92899.1]; LUW76_10845 [URM94781.1]; LUW76_01060 (BglX) [URM93048.1]; LUW76_17880 [URM96046.1]; LUW76_23015 [URM96991.1]; LUW76_02245 [URM93250.1]; LUW76_40245 [URN00049.1]; LUW76_39060 [URM99839.1]; LUW76_14985 [URM95525.1]
GH3+CBM6 (1): LUW76_10685 [URM94750.1]
GH4 (2): LUW76_35300 [URM99174.1]; LUW76_06815 [URM94060.1]
GH5 (4): LUW76_02630 [URM93315.1]; LUW76_08925 [URM94435.1]; LUW76_26825 [URM97689.1]; LUW76_00305 (fragment) [URM92909.1]
GH9 (1): LUW76_05655 [URM93846.1]
GH10 (1): LUW76_15245 [URM95574.1]
GH10+CBM13 (1): LUW76_44985 [URN00889.1]
GH11 (1): LUW76_06780 [URM94054.1]
GH11+CBM2 (1): LUW76_19200 [URM96280.1]
GH13 (9): LUW76_11910 [URM94974.1]; LUW76_13470 [URM95240.1]; LUW76_38645 [URM99769.1]; LUW76_18485 (fragment) [URM96149.1]; LUW76_07535 (TreS) [URM94194.1]; LUW76_10615 [URM94736.1]; LUW76_40675 [URN00127.1]; LUW76_18480 (TreY) (fragment) [URM96148.1]; LUW76_07520 [URN01530.1]
GH13+CBM20 (1): LUW76_07025 [URM94099.1]
GH15 (5): LUW76_15250 [URM95575.1]; LUW76_40795 [URN00147.1]; LUW76_19055 [URM96251.1]; LUW76_20200 [URM96466.1]; LUW76_20715 [URM96561.1]
GH16 (1): LUW76_18440 [URM96142.1]
GH16+CBM6 (1): LUW76_06565 [URM94015.1]
GH18 (3): LUW76_39790 (fragment) [URM99969.1]; LUW76_14435 [URM95422.1]; LUW76_14440 [URM95423.1]
GH19 (1): LUW76_28950 [URM98069.1]
GH20 (1): LUW76_29175 (fragment) [URM98107.1]
GH30+CBM13 (1): LUW76_21445 [URM96694.1]
GH31 (1): LUW76_10705 (YicI) [URM94754.1]
GH35 (1): LUW76_10680 [URM94749.1]
GH36 (1): LUW76_34035 (fragment) [URM98946.1]
GH38 (2): LUW76_06495 (fragment) [URN01524.1]; LUW76_06500 (fragment) [URM94005.1]
GH43 (1): LUW76_14055 [URM95348.1]
GH43+CBM35 (1): LUW76_19410 [URM96322.1]
GH43+CBM91 (1): LUW76_00245 [URM92898.1]
GH47 (1): LUW76_44020 [URN00716.1]
GH53 (1): LUW76_15225 (fragment) [URM95570.1]
GH62 (1): LUW76_44990 [URN00890.1]
GH63 (1): LUW76_40940 (fragment) [URN00174.1]
GH64 (1): LUW76_24130 [URM97190.1]
GH65 (1): LUW76_43280 [URN00584.1]
GH74 (1): LUW76_14260 (fragment) [URM95387.1]
GH77 (1): LUW76_13395 (MalQ) [URM95225.1]
GH78 (9): LUW76_07825 [URM94245.1]; LUW76_07865 [URM94252.1]; LUW76_07820 [URM94244.1]; LUW76_45300 [URN00946.1]; LUW76_07850 [URM94250.1]; LUW76_07845 [URM94249.1]; LUW76_07810 [URM94242.1]; LUW76_44205 [URN00749.1]; LUW76_07870 [URM94253.1]
GH89 (1): LUW76_05155 [URM93753.1]
GH97 (1): LUW76_22985 [URM96985.1]
GH106 (1): LUW76_14300 [URM95395.1]
GH115 (1): LUW76_15240 [URM95573.1]
GH178 (1): LUW76_38115 [URM99672.1]
GH184 (1): LUW76_36525 [URM99386.1]
GHnc (11): LUW76_46900 [URN01229.1]; LUW76_16335 [URM95774.1]; LUW76_16755 [URM95844.1]; LUW76_25020 [URM97349.1]; LUW76_10960 [URM94801.1]; LUW76_47125 [URN01272.1]; LUW76_07815 [URM94243.1]; LUW76_16905 [URM95868.1]; LUW76_11160 [URM94840.1]; LUW76_24210 [URN01668.1]; LUW76_07835 [URM94247.1]
GT1 (5): LUW76_46720 (fragment) [URN01877.1]; LUW76_28290 [URM97948.1]; LUW76_11345 (fragment) [URM94871.1]; LUW76_46715 (fragment) [URN01195.1]; LUW76_46735 [URN01198.1]
GT2 (30): LUW76_26220 [URM97574.1]; LUW76_21655 [URM96735.1]; LUW76_01555 [URM93134.1]; LUW76_16940 [URM95872.1]; LUW76_31040 [URM98428.1]; LUW76_02555 [URM93302.1]; LUW76_29330 [URM98137.1]; LUW76_16810 [URM95855.1]; LUW76_21705 [URM96745.1]; LUW76_19400 [URM96320.1]; LUW76_14720 [URM95477.1]; LUW76_18245 [URM96111.1]; LUW76_31835 (fragment) [URM98570.1]; LUW76_31845 [URM98572.1]; LUW76_19380 [URM96316.1]; LUW76_18220 [URN01623.1]; LUW76_18250 [URM96112.1]; LUW76_23970 [URM97160.1]; LUW76_02670 [URM93323.1]; LUW76_29300 [URM98131.1]; LUW76_18385 [URN01627.1]; LUW76_43930 (MftF) [URN00699.1]; LUW76_38170 [URM99681.1]; LUW76_31840 (fragment) [URM98571.1]; LUW76_01570 [URM93136.1]; LUW76_16120 [URM95734.1]; LUW76_17565 [URM95990.1]; LUW76_03340 [URM93435.1]; LUW76_19430 [URM96325.1]; LUW76_01565 [URM93135.1]
GT2+GT4 (1): LUW76_46995 [URN01247.1]
GT4 (21): LUW76_01540 [URM93131.1]; LUW76_09535 [URM94538.1]; LUW76_21690 [URM96742.1]; LUW76_29305 [URM98132.1]; LUW76_48025 [URN01430.1]; LUW76_18215 [URM96106.1]; LUW76_33150 [URM98792.1]; LUW76_21695 [URM96743.1]; LUW76_23070 [URM97000.1]; LUW76_08475 [URM94361.1]; LUW76_00190 [URM92887.1]; LUW76_41710 [URN00312.1]; LUW76_17320 (fragment) [URM95944.1]; LUW76_17560 [URM95989.1]; LUW76_18300 [URM96120.1]; LUW76_33165 [URM98795.1]; LUW76_18260 [URM96114.1]; LUW76_23080 [URM97002.1]; LUW76_18195 [URM96103.1]; LUW76_36400 [URM99376.1]; LUW76_10565 [URN01561.1]
GT4+GT4 (1): LUW76_18285 [URN01624.1]
GT9 (2): LUW76_01520 [URM93127.1]; LUW76_01550 [URM93133.1]
GT20 (2): LUW76_43615 [URN00644.1]; LUW76_32520 [URM98685.1]
GT26 (1): LUW76_16745 [URM95842.1]
GT28 (1): LUW76_42520 (MurG) [URN00449.1]
GT35 (1): LUW76_38650 (GlgP) [URM99770.1]
GT39 (1): LUW76_16960 (fragment) [URM95876.1]
GT51 (5): LUW76_17875 [URM96045.1]; LUW76_27185 [URM97753.1]; LUW76_16715 [URM95836.1]; LUW76_27785 [URM97863.1]; LUW76_14785 [URM95489.1]
GT81 (1): LUW76_00915 [URM93019.1]
GT87 (2): LUW76_32120 [URM98621.1]; LUW76_26205 [URM97572.1]
GT119 (2): LUW76_12570 (RodA) [URM95084.1]; LUW76_42515 (FtsW) [URN01839.1]
GT121 (1): LUW76_23090 [URM97004.1]
GTnc (3): LUW76_01545 [URM93132.1]; LUW76_18310 [URM96122.1]; LUW76_18130 [URM96091.1]
PL1 (1): LUW76_29020 [URM98079.1]
PL11 (1): LUW76_29015 [URN01703.1]
PL42 (1): LUW76_07885 [URM94256.1]
CE4 (4): LUW76_15770 [URM95670.1]; LUW76_06775 [URM94053.1]; LUW76_12235 [URM95030.1]; LUW76_28545 [URM97995.1]
CE4+GT2 (2): LUW76_26340 [URM97596.1]; LUW76_05650 [URM93845.1]
CE9 (2): LUW76_34070 (NagA) [URM98950.1]; LUW76_17920 (NagA) [URM96053.1]
CE14 (4): LUW76_16535 (McA) [URN01604.1]; LUW76_31950 [URN01738.1]; LUW76_47485 [URN01334.1]; LUW76_15965 (MshB) [URM95708.1]
AA10 (3): LUW76_28945 [URM98068.1]; LUW76_06730 [URM94044.1]; LUW76_21440 [URM96693.1]
AA10+CBM2 (1): LUW76_00295 [URM92907.1]
CBM2 (3): LUW76_39250 [URM99870.1]; LUW76_38920 [URM99817.1]; LUW76_10725 [URM94758.1]
CBM2+GH18 (2): LUW76_14430 [URM95421.1]; LUW76_12690 [URM95102.1]
CBM2+GH48 (1): LUW76_00315 [URM92911.1]
CBM2+GH6 (1): LUW76_00300 [URM92908.1]
CBM12+GH18 (1): LUW76_28755 [URM98034.1]
CBM13 (1): LUW76_46330 [URN01137.1]
CBM32+CBM32+GH3 (1): LUW76_06810 [URM94059.1]
CBM32+CBM32+GH87 (1): LUW76_40680 [URN00128.1]
CBM32+GH55 (1): LUW76_06800 [URM94057.1]
CBM32+GH64 (1): LUW76_06805 [URM94058.1]
CBM48+GH13 (3): LUW76_18475 (TreZ) [URM96147.1]; LUW76_18490 (GlgX) [URN01632.1]; LUW76_10055 (GlgX) [URM94638.1]
CBM50 (1): LUW76_12145 [URM95014.1]
CBM67+GH78 (3): LUW76_07880 [URM94255.1]; LUW76_07830 [URM94246.1]; LUW76_06560 [URM94014.1]
CBM108 (1): LUW76_03320 [URM93432.1]
CBM108+CBM32 (1): LUW76_05150 [URM93752.1]